MapMan bin: Lipid metabolism > lipid degradation > phospholipase activities > phospholipase A1 activities
Species: Oryza brachyantha
Database: MapMan bin assignment (PLAZA 5.0)
Identifier: 5.7.2.1
Parent bin: Lipid metabolism > lipid degradation > phospholipase activities
Child terms with annotated genes: Lipid metabolism > lipid degradation > phospholipase activities > phospholipase A1 activities > phospholipase A1 (PC-PLA1) (11); Lipid metabolism > lipid degradation > phospholipase activities > phospholipase A1 activities > phospholipase A1 (PA-PLA1) (1); Lipid metabolism > lipid degradation > phospholipase activities > phospholipase A1 activities > phosphatidylglycerol lipase (PLIP1) (1)

Lipid metabolism > lipid degradation > phospholipase activities > phospholipase A1 activities > phospholipase A1 (PC-PLA1) (11):
LOC102708104, LOC102708897, LOC102709217, LOC102712592, OB01G33940, OB01G34020, OB02G33550, OB05G23060, OB05G34180, OB11G12290, OB12G12780

Lipid metabolism > lipid degradation > phospholipase activities > phospholipase A1 activities > phospholipase A1 (PA-PLA1) (1):
OB08G10910

Lipid metabolism > lipid degradation > phospholipase activities > phospholipase A1 activities > phosphatidylglycerol lipase (PLIP1) (1):
LOC102715257
